# Mannose type O-glycan biosynthesis - Sphingomonas hengshuiensis
KEGG pathway sphi00515
Organism: Sphingomonas hengshuiensis (Prokaryotes > Bacteria > Alphaproteobacteria > Sphingomonas)
The steps and any description are KEGG's general ones. This genome's genes are matched to them by orthology.
Class: Metabolism > Glycan biosynthesis and metabolism

Biosynthesis of mammalian O-mannosyl glycans is initiated by the transfer of mannose from mannose-P-Dol to serine or threonine residue, followed by extensions with N-acetylglucosamine (GlcNAc) and galactose (Gal) to generate core M1, M2 and M3 glycans. Core M1 and M2 glycans can then be further attached by fucose residues, sialic acid terminals and sulfatded glucuroinc acid terminals. Core M3 glycan is involved in the synthesis of alpha-dystroglycan, a heavily glycosylated protein found in muscle and brain tissues. Core M3 glycan contains a tandem repeat of ribitol 5-phosphate (Rbo5P) and -alpha3-GlcA-beta3-Xyl- repeating structures. Defects of genes encoding core glycans and modified core M3 glycans are associated with various congenital diseases, such as muscular dystrophies caused by reduced O-mannosylation of alpha-dystroglycan in skeletal muscles.

Reactions:
  Dolichyl phosphate D-mannose + [Protein]-L-serine => (Man)1 (Ser/Thr)1. Dolichyl phosphate D-mannose + [Protein]-L-serine <=> Dolichyl phosphate + G13027 (R07620, EC 2.4.1.109). Catalysed by dolichyl-phosphate-mannose-protein mannosyltransferase: TS85_03370.
